Fructose and mannose metabolism - Lysobacter firmicutimachus
KEGG pathway lfh00051
Organism: Lysobacter firmicutimachus (Prokaryotes > Bacteria > other Gammaproteobacteria > Lysobacter)
Genes are placed on KEGG's reference pathway by orthology. The organism may not use every step.
Only part of this genome's gene assignments is listed here.
Class: Metabolism > Carbohydrate metabolism

Reactions:
- D-Glyceraldehyde 3-phosphate <=> Glycerone phosphate (R01015, EC 5.3.1.1). Catalysed by triosephosphate isomerase (TIM): tpiA (ABU614_19425).
